23S rRNA modification in Dehalobacter CF

Genome GCF_000305815.1 (Clostridia); 7 of 12 orthologous groups present.

- RlmH, 23S rRNA pseudoU1915 N3-methylase RlmH (COG1576; EC 2.1.1.177): DCF50_RS14530 (WP_015044979.1, 160 aa)
- RlmL, 23S rRNA G2445 N2-methylase RlmL (COG0116; EC 2.1.1.173): DCF50_RS14360 (WP_015044946.1, 383 aa)
- RlmN, 23S rRNA A2503 and tRNA A37 adenine C2-methylase RlmN (COG0820; EC 2.1.1.192): DCF50_RS10820 (WP_176714374.1, 363 aa)
- RlhA, 23S rRNA C2501 and tRNA U34 5'-hydroxylation protein RlhA/YrrN/YrrO (COG0826): DCF50_RS00420 (WP_015042098.1, 397 aa), DCF50_RS00895 (WP_015042188.1, 394 aa), DCF50_RS02325 (WP_015042481.1, 417 aa), DCF50_RS09590 (WP_015043999.1, 861 aa)
- RluA, 23S rRNA- or tRNA-specific pseudouridine synthase RluA (COG0564; EC 5.4.99.28;EC 5.4.99.29): DCF50_RS04950 (WP_015043015.1, 298 aa), DCF50_RS07180 (WP_015043519.1, 321 aa), DCF50_RS08585 (WP_015043814.1, 296 aa), DCF50_RS11880 (WP_015044436.1, 306 aa)
- MrnC, 23S rRNA maturation mini-RNase III (COG1939; EC 3.1.26.-): DCF50_RS09405 (WP_015043968.1, 177 aa)
- YhaM, 23S rRNA maturation 3'-5' exoribonuclease YhaM (COG3481): DCF50_RS09790 (WP_015044032.1, 300 aa)
Not found in this genome: RlmE (COG0293), RlmF (COG3129), RlmJ (COG2961), RlmK (COG1092), RlmM (COG2933)
